One subsystem of EMBL GEMs Legionella rubrilucens WA 270A C2, a genome-scale metabolic model of Legionella rubrilucens WA 270A C2: 8 reactions and 3 genes.
The model file names no subsystems; reactions are grouped by the subsystem or pathway that their identifiers have in BiGG, VMH, KEGG or MetaCyc, so a group may be only a fragment of its pathway.

- H2O + (S)-3-Hydroxyisobutyryl-CoA => CoA + H+ + 3-Hydroxy-2-methylpropanoate in the cytosol. 3-hydroxyisobutyryl-CoA hydrolase (EC 3.1.2.4), no gene assigned.
- NAD+ + 3-Hydroxy-2-methylpropanoate => H+ + NADH + (S)-Methylmalonate semialdehyde in the cytosol. 3-hydroxyisobutyrate dehydrogenase (EC 1.1.1.35), encoded by WP_058532771.1.
- O2 + 2 Isobutyryl-CoA => 2 H2O + 2 2-Methylprop-2-enoyl-CoA in the cytosol. Acyl CoA dehydrogenase  isobutyryl CoA (EC 1.3.99.2), no gene assigned.
- 2-Oxoglutarate + L-Isoleucine <=> (S)-3-Methyl-2-oxopentanoate + L-Glutamate in the cytosol. Isoleucine transaminase (EC 2.6.1.42), no gene assigned.
- 2-Oxoglutarate + L-Valine <=> 3-Methyl-2-oxobutanoate + L-Glutamate in the cytosol. Valine transaminase (EC 2.6.1.6), no gene assigned.
- H2O + NAD+ + L-Valine <=> 3-Methyl-2-oxobutanoate + H+ + NADH + Ammonium in the cytosol. Valine dehydrogenase (EC 1.4.1.23, 1.4.1.9), encoded by WP_058530779.1.
- H2O + L-Leucine + NAD+ <=> 4-Methyl-2-oxopentanoate + H+ + NADH + Ammonium in the cytosol. L leucine dehydrogenase (EC 1.4.1.9), encoded by WP_058530779.1.
- L-Threonine => 2-Oxobutanoate + Ammonium in the cytosol. L-threonine deaminase (EC 4.3.1.19), encoded by WP_058530626.1.

Subsystem: Valine, leucine, and isoleucine metabolism